Pathway: TNF signaling pathway - Ochotona curzoniae (black-lipped pika)
KEGG pathway ocz04668
Organism: Ochotona curzoniae (black-lipped pika) (Eukaryotes > Animals > Mammals > Lagomorpha)
The steps and any description are KEGG's general ones. This genome's genes are matched to them by orthology.
Class: Environmental Information Processing > Signal transduction

Interactions and regulation (reference wiring, genes placed by orthology):
* TNF activates TNFRSF1A.
* TNFRSF1A activates 121167689 [TRADD].
* TNFRSF1A dissociates from BAG4.
* TRAF2/TRAF5 activates MAP3K7, MAP3K14 and BIRC3/BIRC2.
* BIRC3/BIRC2 ubiquitinates 121159053 [RIPK1].
* 121159053 [RIPK1] activates IKBKG.
* MAP3K7 phosphorylates MAP2K4/MAP2K7, MAP2K6/121167549 [MAP2K3] and IKBKB.
* MAP2K6/121167549 [MAP2K3] phosphorylates MAPK14 group (MAPK14, MAPK13, MAPK12, MAPK11).
* MAPK14 group activates CEBPB.
* MAPK14 group acts indirectly on RPS6KA4.
* RPS6KA4 activates CREB1 group (CREB1, CREB3, CREB3L1, CREB3L3, CREB3L4, CREB3L2, ATF2, ATF4, CREB5, ATF6B, 121166463 [CREB3], 121168141 [ATF2]).
* MAP2K4/MAP2K7 phosphorylates MAPK9/MAPK10/MAPK8.
* MAPK9/MAPK10/MAPK8 acts indirectly on JUN/FOS.
* MAPK9/MAPK10/MAPK8 activates ITCH by phosphorylation.
* ITCH inhibits 121166303 [CFLAR]/121167007 [CFLAR].
* IKBKB phosphorylates NFKBIA.
* NFKBIA dissociates from RELA/NFKB1.
* RELA/NFKB1 induces expression of 121166303 [CFLAR]/121167007 [CFLAR].
* MAP3K14 phosphorylates CHUK.
* MAP3K5 activates MAP2K4/MAP2K7.
* MAP2K1 phosphorylates MAPK3/MAPK1.
* MAPK3/MAPK1 acts indirectly on RPS6KA4.
* 121159053 [RIPK1] binds RIPK3.
* RIPK3 phosphorylates MLKL.
* MLKL activates PGAM5.
* 121159053 [RIPK1] activates FADD by phosphorylation.
* PGAM5 activates DNM1L by dephosphorylation.
* TNF activates TNFRSF1B.
* TNFRSF1B activates TRAF2 and DAB2IP.
* TNFRSF1B indirectly activates IRF1/121167516 [IRF1].
* TRAF2 activates PIK3CD group (PIK3CD, PIK3CA, PIK3CB, PIK3R1, PIK3R2, 121154758 [PIK3R1_2_3]), MAP3K14 and BIRC3/BIRC2.
* MAP3K14 phosphorylates IKBKG/IKBKB/CHUK.
* IKBKG/IKBKB/CHUK phosphorylates NFKBIA.
* PIK3CD group acts indirectly on AKT3/AKT1/AKT2 (phosphorylation).
* BIRC3/BIRC2 activates 121159053 [RIPK1].
* 121159053 [RIPK1] activates 121167549 [MAP2K3].
* 121167549 [MAP2K3] phosphorylates MAPK14 group.
* DAB2IP acts indirectly on MAPK9/MAPK10/MAPK8.
* MAPK9/MAPK10/MAPK8 phosphorylates JUN.
* IRF1/121167516 [IRF1] induces expression of IFNB1.

Genes:
* PIK3CD (121161475): phosphatidylinositol 4,5-bisphosphate 3-kinase catalytic subunit delta isoform isoform X1 [K00922; EC 2.7.1.153]
* PIK3CA (121171187): phosphatidylinositol 4,5-bisphosphate 3-kinase catalytic subunit alpha isoform isoform X1 [K00922; EC 2.7.1.153]
* PIK3CB (121172364): phosphatidylinositol 4,5-bisphosphate 3-kinase catalytic subunit beta isoform [K00922; EC 2.7.1.153]
* 121154267: matrix metalloproteinase-3 (stromelysin 1, progelatinase) [K01394; EC 3.4.24.17]
* CASP3 (121146714): caspase 3 [K02187; EC 3.4.22.56]
* FADD (121150248): FAS-associated death domain protein [K02373]
* NFKB1 (121146973): nuclear factor NF-kappa-B p105 subunit [K02580]
* 121154758: phosphatidylinositol 3-kinase regulatory subunit gamma isoform X1 [K02649]
* PIK3R1 (121155633): phosphatidylinositol 3-kinase regulatory subunit alpha isoform X1 [K02649]
* PIK3R2 (121163290): phosphatidylinositol 3-kinase regulatory subunit beta [K02649]
* 121159053: receptor-interacting serine/threonine-protein kinase 1-like isoform X1 [K02861; EC 2.7.11.1]
* TNF (121161949): tumor necrosis factor superfamily, member 2 [K03156]
* TNFRSF1A (121155443): (RefSeq) tumor necrosis factor receptor superfamily member 1A [K03158]
* 121167689: tumor necrosis factor receptor type 1-associated DEATH domain protein-like [K03171]
* TRAF1 (121144618): TNF receptor-associated factor 1 [K03172]
* TRAF2 (121144517): (RefSeq) TNF receptor-associated factor 2 isoform X1 [K03173; EC 2.3.2.27]
* TRAF3 (121152844): TNF receptor-associated factor 3 [K03174]
* MAP2K1 (121149359): mitogen-activated protein kinase kinase 1 [K04368; EC 2.7.12.2]
* MAPK3 (121151568): (RefSeq) mitogen-activated protein kinase 3 [K04371; EC 2.7.11.24]
* MAPK1 (121171962): (RefSeq) mitogen-activated protein kinase 1 isoform X1 [K04371; EC 2.7.11.24]
* ATF4 (121160460): cyclic AMP-dependent transcription factor ATF-4 [K04374]
* FOS (121152957): (RefSeq) proto-oncogene c-Fos isoform X1 [K04379]
* FAS (121153305): (RefSeq) tumor necrosis factor receptor superfamily member 6 isoform X1 [K04390]
* CASP7 (121164368): caspase 7 [K04397; EC 3.4.22.60]
* TAB1 (121160401): TAK1-binding protein 1 [K04403]
* TAB2 (121146036): TAK1-binding protein 2 [K04404]
* MAP3K5 (121146116): mitogen-activated protein kinase kinase kinase 5 [K04426; EC 2.7.11.25]
* MAP3K7 (121158767): mitogen-activated protein kinase kinase kinase 7 [K04427; EC 2.7.11.25]
* MAP2K4 (121170465): mitogen-activated protein kinase kinase 4 [K04430; EC 2.7.12.2]
* MAP2K7 (121163121): mitogen-activated protein kinase kinase 7 [K04431; EC 2.7.12.2]
* 121167549: dual specificity mitogen-activated protein kinase kinase 3-like isoform X1 [K04432; EC 2.7.12.2]
* MAP2K6 (121162521): mitogen-activated protein kinase kinase 6 [K04433; EC 2.7.12.2]
* MAPK9 (121145550): mitogen-activated protein kinase 8/9/10 (c-Jun N-terminal kinase) [K04440; EC 2.7.11.24]
* MAPK10 (121147366): mitogen-activated protein kinase 8/9/10 (c-Jun N-terminal kinase) [K04440; EC 2.7.11.24]
* MAPK8 (121149874): mitogen-activated protein kinase 8/9/10 (c-Jun N-terminal kinase) [K04440; EC 2.7.11.24]
* MAPK14 (121158520): p38 MAP kinase [K04441; EC 2.7.11.24]
* MAPK13 (121158521): p38 MAP kinase [K04441; EC 2.7.11.24]
* MAPK12 (121163917): p38 MAP kinase [K04441; EC 2.7.11.24]
* MAPK11 (121163930): p38 MAP kinase [K04441; EC 2.7.11.24]
* JUN (121155248): transcription factor AP-1 [K04448]
* ATF2 (121150679): cyclic AMP-dependent transcription factor ATF-2 [K04450]
* 121168141: cyclic AMP-dependent transcription factor ATF-2 [K04450]
* AKT3 (121148020): RAC-gamma serine/threonine-protein kinase [K04456; EC 2.7.11.1]
* AKT1 (121152823): RAC-alpha serine/threonine-protein kinase isoform X1 [K04456; EC 2.7.11.1]
* AKT2 (121153647): RAC-beta serine/threonine-protein kinase isoform X1 [K04456; EC 2.7.11.1]
* MAP3K14 (121162345): mitogen-activated protein kinase kinase kinase 14 [K04466; EC 2.7.11.25]
* CHUK (121164243): inhibitor of nuclear factor kappa-B kinase subunit alpha [K04467; EC 2.7.11.10]
* IL1B (121165081): interleukin 1 beta [K04519]
* SOCS3 (121162658): suppressor of cytokine signaling 3 [K04696]
* 121166303: CASP8 and FADD-like apoptosis regulator [K04724]
* 121167007: CASP8 and FADD-like apoptosis regulator isoform X1 [K04724]
* XIAP (121169425): E3 ubiquitin-protein ligase XIAP [K04725; EC 2.3.2.27]
* NFKBIA (121148989): (RefSeq) NF-kappa-B inhibitor alpha [K04734]
* RELA (121150118): transcription factor p65 [K04735]
* TNFRSF1B (121161509): (RefSeq) tumor necrosis factor receptor superfamily member 1B [K05141]
* IL18R1 (121165229): (RefSeq) interleukin-18 receptor 1 [K05173]
* IL6 (121145860): interleukin-6 [K05405]
* IFNB1 (121144972): interferon beta [K05415]
* LIF (121172063): leukemia inhibitory factor [K05419]
* CSF2 (121153744): granulocyte-macrophage colony-stimulating factor [K05427]
* 121167508: granulocyte-macrophage colony-stimulating factor-like [K05427]
* IL15 (121147290): interleukin-15 [K05433]
* VEGFC (121146607): vascular endothelial growth factor C/D [K05449]
* VEGFD (121167792): vascular endothelial growth factor C/D [K05449]
* CSF1 (121168376): macrophage colony-stimulating factor 1 [K05453]
* CX3CL1 (121157804): C-X3-C motif chemokine 1 [K05508]
* ITCH (121157395): (RefSeq) E3 ubiquitin-protein ligase Itchy homolog [K05632; EC 2.3.2.26]
* CREB1 (121159431): cyclic AMP-responsive element-binding protein 1 [K05870]
* JAG1 (121157010): (RefSeq) protein jagged-1 [K06052]
* ADAM17 (121164671): (RefSeq) disintegrin and metalloproteinase domain-containing protein 17 isoform X1 [K06059; EC 3.4.24.86]
* ICAM1 (121160459): (RefSeq) intercellular adhesion molecule 1 isoform X1 [K06490]
* SELE (121160749): (RefSeq) LOW QUALITY PROTEIN: E-selectin [K06494]
* VCAM1 (121168435): (RefSeq) vascular cell adhesion protein 1 isoform X1 [K06527]
* IKBKB (121165528): inhibitor of nuclear factor kappa-B kinase subunit beta [K07209; EC 2.7.11.10]
* IKBKG (121152523): inhibitor of nuclear factor kappa-B kinase subunit gamma [K07210]
* MMP14 (121149156): matrix metalloproteinase-14 (membrane-inserted) [K07763; EC 3.4.24.80]
* CYLD (121158091): ubiquitin carboxyl-terminal hydrolase CYLD [K08601; EC 3.4.19.12]
* 121166774: ubiquitin carboxyl-terminal hydrolase CYLD [K08601; EC 3.4.19.12]
* RIPK3 (121149208): receptor-interacting serine/threonine-protein kinase 3 [K08847; EC 2.7.11.1]
* MLKL (121157916): mixed lineage kinase domain-like [K08849; EC 2.7.11.1]
* JUNB (121163357): transcription factor jun-B [K09028]
* CREB5 (121145888): cyclic AMP-responsive element-binding protein 5 [K09047]
* CREB3 (121144611): cyclic AMP-responsive element-binding protein 3 [K09048]
* CREB3L1 (121156555): cyclic AMP-responsive element-binding protein 3 [K09048]
* CREB3L3 (121163237): cyclic AMP-responsive element-binding protein 3 [K09048]
* 121166463: cyclic AMP-responsive element-binding protein 3 [K09048]
* CREB3L4 (121168640): cyclic AMP-responsive element-binding protein 3 [K09048]
* CREB3L2 (121171000): cyclic AMP-responsive element-binding protein 3 [K09048]
* ATF6B (121161791): cyclic AMP-dependent transcription factor ATF-6 beta [K09049]
* BCL3 (121153586): B-cell CLL/lymphoma 3 protein [K09258]
* IRF1 (121150551): interferon regulatory factor 1 [K09444]
* 121167516: interferon regulatory factor 1 [K09444]
* BAG4 (121149612): (RefSeq) BAG family molecular chaperone regulator 4 isoform X1 [K09558]
* TRAF5 (121160022): TNF receptor-associated factor 5 [K09849]
* CEBPB (121157266): CCAAT/enhancer binding protein (C/EBP), beta [K10048]
* NOD2 (121158094): nucleotide-binding oligomerization domain-containing protein 2 [K10165]
* TNFAIP3 (121146014): tumor necrosis factor, alpha-induced protein 3 [K11859; EC 3.4.19.12]
* PTGS2 (121159914): prostaglandin-endoperoxide synthase 2 [K11987; EC 1.14.99.1]
* CCL5 (121170432): C-C motif chemokine 5 [K12499]
* CXCL10 (121147092): C-X-C motif chemokine 10 [K12671]
* TAB3 (121169475): TAK1-binding protein 3 [K12793]
* 121169720: C-C motif chemokine 2 [K14624]
* PGAM5 (121160956): serine/threonine-protein phosphatase PGAM5 [K15637; EC 3.1.3.16]
* BIRC3 (121154069): baculoviral IAP repeat-containing protein 2/3 [K16060]
* BIRC2 (121154070): baculoviral IAP repeat-containing protein 2/3 [K16060]
* EDN1 (121159015): endothelin-1 [K16366]
* RPS6KA4 (121150182): ribosomal protein S6 kinase alpha-4 [K16510; EC 2.7.11.1]
* DNM1L (121155484): (RefSeq) dynamin-1-like protein isoform X1 [K17065; EC 3.6.5.5]
* DAB2IP (121144857): disabled homolog 2-interacting protein [K19901]
* FRMD8 (121150201): FERM domain-containing protein 8 [K23972]
